D-Glutamine and D-glutamate metabolism in unclassified Bilophila (metagenomic species pangenome msp_0253)
Subsystem of Gut microbiome atlas model msp_0253, a genome-scale metabolic model of unclassified Bilophila (metagenomic species pangenome msp_0253). It holds 3 reactions.
The model file names no subsystems; reactions are grouped by the subsystem or pathway that their identifiers have in BiGG, VMH, KEGG or MetaCyc, so a group may be only a fragment of its pathway.

reaction | equation | compartment | EC | gene rule | PMID
rxn00193: L-Glutamate racemase | L-Glutamate ⇌ D-Glutamate | cytosol | 5.1.1.3 | - | -
rxn02008: UDP-N-acetylmuramoyl-L-alanine:D-glutamate ligase(ADP-forming) | ATP + D-Glutamate + UDP-N-acetylmuramoyl-L-alanine → ADP + Phosphate + H+ + UDP-N-acetylmuramoyl-L-alanyl-D-glutamate | cytosol | 6.3.2.9 | - | -
rxn02286: UDP-N-acetylmuramate:L-alanine ligase (ADP-forming) | ATP + L-Alanine + UDP-MurNAc → ADP + Phosphate + H+ + UDP-N-acetylmuramoyl-L-alanine | cytosol | 6.3.2.8 | - | -